Organism: Krasilnikovia cinnamomea. Proteins placed by automatic annotation (unreviewed entries).

Other members. Genes: EV385_4158 (A0A4Q7ZMR6)

Pathway: methylamine degradation (one-carbon metabolism) in Krasilnikovia cinnamomea.
